Organism: Jannaschia donghaensis. Proteins placed by automatic annotation (unreviewed entries).

Sub-pathway: chorismate from D-erythrose 4-phosphate and phosphoenolpyruvate
Step 2 of 7: 3-dehydroquinate synthase (EC 4.2.3.4). Genes: aroB (JDO7802_02869, A0A0M6YKE5)
  7-phospho-2-dehydro-3-deoxy-D-arabino-heptonate = 3-dehydroquinate + phosphate [RHEA:21968]
Step 3 of 7: 3-dehydroquinate dehydratase (EC 4.2.1.10). Genes: aroQ (JDO7802_03229, A0A0M6YMM3)
  3-dehydroquinate = 3-dehydroshikimate + H2O [RHEA:21096]
Step 4 of 7: shikimate dehydrogenase (NADP(+)) (EC 1.1.1.25). Genes: aroE_1 (JDO7802_01185, A0A0M6YGW6)
  shikimate + NADP(+) = 3-dehydroshikimate + NADPH + H(+) [RHEA:17737]
Step 5 of 7: shikimate kinase (EC 2.7.1.71). Genes: aroK (JDO7802_02870, A0A0M6YLW5)
  shikimate + ATP = 3-phosphoshikimate + ADP + H(+) [RHEA:13121]
Step 6 of 7: 3-phosphoshikimate 1-carboxyvinyltransferase (EC 2.5.1.19). Genes: aroA (JDO7802_00667, A0A0M6YGQ0)
  3-phosphoshikimate + phosphoenolpyruvate = 5-O-(1-carboxyvinyl)-3-phosphoshikimate + phosphate [RHEA:21256]
Step 7 of 7: chorismate synthase (EC 4.2.3.5). Genes: aroC (JDO7802_01164, A0A0M6YI06)
  5-O-(1-carboxyvinyl)-3-phosphoshikimate = chorismate + phosphate [RHEA:21020]

Pathway: chorismate biosynthesis (metabolic intermediate biosynthesis) in Jannaschia donghaensis.
